Clusters of the STRING functional association network
Organism: Ligilactobacillus acidipiscis
Each line gives the genes, then the name.

dnaA, SFV39422.1, SFV39423.1, recF, gyrB, gyrA, SFV39428.1, dnaB_2, BQ5903_RS00320, SFV39813.1, SFV39930.1, SFV40053.1, SFV40140.1, SFV40175.1, cshA, dnaX, SFV40222.1, uvrB, uvrA, SFV40265.1, SFV40266.1, whiA, SFV40286.1, polA, uvrC, SFV40418.1, rnz, SFV40420.1, SFV40421.1, SFV40422.1, SFV40424.1, addA, polC, SFV40540.1, SFV40611.1, SFV40623.1, SFV40642.1, topA, parE, parC, SFV40651.1, lexA, SFV40718.1, holA, recD2, mutL, mutS, recA, SFV41106.1, SFV41113.1, SFV41138.1, SFV41230.1 -> Mixed, incl. Mismatch repair, and DNA conformation change
dnaA, SFV39422.1, SFV39423.1, recF, gyrB, gyrA, SFV39428.1, dnaB_2, BQ5903_RS00320, SFV39813.1, SFV39930.1, SFV40053.1, SFV40140.1, SFV40175.1, cshA, dnaX, SFV40222.1, uvrB, uvrA, SFV40265.1, SFV40266.1, whiA, SFV40286.1, polA, uvrC, polC, SFV40540.1, SFV40611.1, SFV40623.1, SFV40642.1, topA, parE, parC, SFV40651.1, lexA, SFV40718.1, holA, recD2, mutL, mutS, recA, SFV41106.1, SFV41113.1, SFV41138.1, SFV41230.1 -> Mixed, incl. Mismatch repair, and DNA conformation change
dnaA, SFV39422.1, SFV39423.1, recF, gyrB, gyrA, SFV39428.1, dnaB_2, SFV39813.1, SFV39930.1, SFV40053.1, cshA, dnaX, SFV40222.1, uvrB, uvrA, SFV40265.1, SFV40266.1, whiA, SFV40286.1, polA, uvrC, polC, SFV40540.1, SFV40611.1, SFV40623.1, SFV40642.1, topA, parE, parC, SFV40651.1, lexA, SFV40718.1, holA, recD2, mutL, mutS, recA, SFV41113.1, SFV41138.1 -> Mixed, incl. Homologous recombination, and DNA topological change
dnaA, SFV39422.1, SFV39423.1, recF, gyrB, gyrA, SFV39428.1, dnaB_2, SFV39813.1, SFV40053.1, cshA, dnaX, SFV40222.1, SFV40286.1, polA, polC, SFV40540.1, SFV40611.1, SFV40623.1, SFV40642.1, topA, lexA, SFV40718.1, holA, recD2, mutL, mutS, recA, SFV41113.1, SFV41138.1 -> Homologous recombination, and DNA topological change
SFV39422.1, SFV39428.1, SFV39813.1, SFV40053.1, cshA, dnaX, SFV40222.1, SFV40286.1, polA, polC, SFV40540.1, SFV40611.1, SFV40623.1, SFV40642.1, topA, lexA, SFV40718.1, holA, recD2, mutL, mutS, recA, SFV41113.1, SFV41138.1 -> Homologous recombination, and Bacterial nucleoid
SFV39422.1, SFV39428.1, cshA, polA, SFV40540.1, SFV40623.1, SFV40642.1, topA, lexA, SFV40718.1, mutL, mutS, recA, SFV41113.1, SFV41138.1 -> Mixed, incl. Nucleoid, and DNA damage sensor activity
SFV39422.1, polA, lexA, SFV40718.1, mutL, mutS, recA -> Mixed, incl. DNA damage sensor activity, and Peptidase S24-like
SFV39813.1, dnaX, SFV40222.1, SFV40286.1, SFV40611.1, holA -> DNA-directed DNA polymerase activity
dnaA, SFV39423.1, recF, gyrB, gyrA, dnaB_2 -> Mixed, incl. DNA topoisomerase, type IIA-like domain superfamily, and DNA replication initiation
SFV39930.1, uvrB, uvrA, SFV40265.1, SFV40266.1, whiA, uvrC -> Excinuclease repair complex, and Regulation of catabolic process
BQ5903_RS00320, SFV40140.1, SFV40175.1, SFV41106.1, SFV41230.1 -> DNA helicase, UvrD/REP type, and ATP-dependent helicase, C-terminal
rnz, SFV40420.1, SFV40421.1, SFV40422.1, SFV40424.1, addA -> Mixed, incl. Double-strand break repair via homologous recombination, and tRNA 3-trailer cleavage
SFV39700.1, SFV40816.1, mutS2, SFV40926.1, SFV40927.1, SFV40928.1, SFV40929.1, SFV40930.1, cshB, SFV40933.1, dinB, tgt, queA, ruvB, ruvA, SFV40958.1, rny, cinA, SFV40962.1 -> Mixed, incl. SOS response, and Queuosine biosynthesis
tgt, queA, ruvB, ruvA, SFV40958.1, rny -> Queuosine biosynthesis, and Holliday junction helicase complex
mutS2, SFV40926.1, SFV40927.1, SFV40928.1, SFV40929.1, SFV40930.1 -> Mixed, incl. RNA capping, and Toxin biosynthetic process
SFV41193.1, SFV41194.1, SFV41195.1, sbcD, SFV41197.1 -> Mixed, incl. AAA domain, and Calcineurin-like phosphoesterase superfamily domain
rlmH, rsmG, SFV39921.1, SFV39922.1, SFV39923.1, SFV39924.1, ychF, SFV39926.1, SFV40028.1, SFV40336.1, mnmA, SFV41098.1, truA, mnmG, mnmE -> RNA modification, and ParB/Sulfiredoxin
rsmG, SFV39921.1, SFV39922.1, SFV39923.1, SFV39924.1, ychF, SFV39926.1, mnmA, mnmG, mnmE -> Mixed, incl. ParB/Sulfiredoxin, and GTP binding domain
SFV39921.1, SFV39922.1, SFV39923.1, SFV39924.1, ychF -> ParB/Sulfiredoxin, and AAA domain
rlmH, SFV40028.1, SFV40336.1, SFV41098.1, truA -> Mixed, incl. TRAM domain, and tRNA pseudouridine synthesis
SFV40138.1, prfC, SFV41011.1, SFV41014.1, SFV41015.1, recX, SFV41120.1, SFV41121.1, mrnC, cysS, SFV41125.1, radA -> Mixed, incl. TRAM domain, and Ribonuclease III family
SFV40138.1, SFV41120.1, SFV41121.1, mrnC, cysS -> Mixed, incl. Ribonuclease III family, and RNA 2-O ribose methyltransferase substrate binding
prfC, SFV41011.1, SFV41014.1, SFV41015.1, recX -> Mixed, incl. TRAM domain, and CNNM, transmembrane domain
uppP, SFV40429.1, SFV40430.1, glpG, SFV40432.1, pspE, miaA, SFV40589.1, SFV40591.1, SFV40592.1, ybeY, SFV40594.1, era, recO, SFV40599.1, dnaG, rpoD, SFV40602.1, SFV40603.1, pepT, hflX -> Mixed, incl. GTP binding domain, and tRNA processing
uppP, SFV40589.1, SFV40591.1, SFV40592.1, ybeY, SFV40594.1, era, recO, SFV40599.1, dnaG, rpoD, SFV40602.1, SFV40603.1, pepT -> Mixed, incl. Ribosome biogenesis, and Dephosphorylation
SFV40591.1, SFV40592.1, ybeY, era, recO -> Aspartyl/glutamyl-tRNA amidotransferase subunit B-like, and Ribosome biogenesis
dnaG, rpoD, SFV40602.1, SFV40603.1, pepT -> Mixed, incl. Sigma-70 region 3, and DNA primase activity
SFV40429.1, SFV40430.1, glpG, SFV40432.1, pspE -> Mixed, incl. Pteridine-containing compound biosynthetic process, and Serine-type endopeptidase activity
SFV40150.1, rnmV, ksgA, SFV40153.1, SFV40154.1 -> Terpenoid metabolic process, and rRNA processing
SFV40148.1, SFV40400.1, SFV40401.1, SFV40402.1, nadD, SFV40404.1, rsfS, SFV40406.1, tmcAL, engB, SFV40411.1, nadK, nadE, SFV41178.1, SFV41478.1, SFV41479.1 -> Mixed, incl. Nicotinamide nucleotide biosynthetic process, and Ribosome assembly
SFV40400.1, SFV40401.1, SFV40402.1, nadD, SFV40404.1, rsfS, SFV40406.1 -> Mixed, incl. NAD biosynthetic process, and Ribosome assembly
SFV40148.1, nadK, nadE, SFV41178.1, SFV41478.1, SFV41479.1 -> Nicotinamide nucleotide biosynthetic process, and Uracil metabolic process
SFV40634.1, SFV40636.1, SFV40637.1, SFV40638.1, rbgA, rnhB, xerC, hslV, hslU, SFV40647.1 -> Mixed, incl. Peptidase complex, and DNA integration
SFV40636.1, SFV40637.1, SFV40638.1, rbgA, rnhB -> Mixed, incl. SGNH hydrolase-type esterase domain, and RNA-DNA hybrid ribonuclease activity
BQ5903_RS02410, SFV39909.1, SFV40119.1, murA, murF, SFV40199.1, SFV40227.1, ftsE, SFV40249.1, murB, SFV40342.1, SFV40375.1, murC, SFV40583.1, SFV40639.1, SFV40686.1, SFV40769.1, SFV40797.1, SFV40798.1, SFV40799.1, sepF, ftsZ, ftsA, divIB, murG, murD, mraY, SFV40807.1, ftsL, rsmH, mraZ, SFV40817.1, minC, SFV40819.1, SFV40820.1, SFV40821.1, radC, rodA, SFV40887.1, murA-2, SFV40963.1, SFV41131.1, SFV41133.1, ddl, ftsE-2, SFV41332.1, SFV41368.1, SFV41370.1, SFV41505.1, SFV41506.1, SFV41507.1, murE -> Cell division, and Regulation of cell shape
BQ5903_RS02410, SFV39909.1, SFV40119.1, murA, murF, SFV40199.1, ftsE, SFV40249.1, murB, SFV40342.1, SFV40375.1, murC, SFV40583.1, SFV40639.1, SFV40686.1, SFV40769.1, SFV40797.1, SFV40798.1, SFV40799.1, sepF, ftsZ, ftsA, divIB, murG, murD, mraY, SFV40807.1, ftsL, rsmH, mraZ, SFV40817.1, minC, SFV40819.1, SFV40820.1, SFV40821.1, radC, rodA, SFV40887.1, murA-2, SFV40963.1, SFV41131.1, SFV41133.1, ddl, ftsE-2, SFV41332.1, SFV41370.1, SFV41505.1 -> Cell division, and Regulation of cell shape
SFV40119.1, murA, murF, SFV40199.1, murB, SFV40375.1, murC, SFV40686.1, SFV40769.1, SFV40797.1, SFV40798.1, SFV40799.1, sepF, ftsZ, ftsA, divIB, murG, murD, mraY, SFV40807.1, ftsL, rsmH, mraZ, SFV40817.1, minC, SFV40819.1, SFV40820.1, SFV40821.1, radC, rodA, SFV40887.1, murA-2, SFV40963.1, ddl, SFV41505.1 -> Regulation of cell shape, and Reproduction
SFV40119.1, murA, murF, SFV40199.1, murB, SFV40375.1, murC, SFV40686.1, SFV40769.1, SFV40797.1, SFV40798.1, SFV40799.1, sepF, ftsZ, ftsA, divIB, murG, murD, mraY, SFV40807.1, ftsL, rsmH, mraZ, murA-2, ddl -> Peptidoglycan biosynthesis, and Reproduction
murA, murF, murB, murC, SFV40769.1, murG, murD, mraY, SFV40807.1, murA-2, ddl -> Peptidoglycan synthesis
murC, murG, murD, mraY, SFV40807.1 -> D-Glutamine and D-glutamate metabolism, and Vancomycin resistance
